Organism: Galdieria sulphuraria. Proteins placed by automatic annotation (unreviewed entries).

Member: protein xylosyltransferase (EC 2.4.2.26). Genes: Gasu_25810 (M2XIR6), Gasu_08820 (M2Y7K0)
  L-seryl-[protein] + UDP-alpha-D-xylose = 3-O-(beta-D-xylosyl)-L-seryl-[protein] + UDP + H(+) [RHEA:50192]

Pathway: heparan sulfate biosynthesis (glycan metabolism) in Galdieria sulphuraria.
